Pathway: Lysine degradation - Bradyrhizobium diazoefficiens USDA 110
KEGG pathway bja00310
Organism: Bradyrhizobium diazoefficiens USDA 110 (Prokaryotes > Bacteria > Alphaproteobacteria > Bradyrhizobium)
Projected from a reference pathway through KEGG orthologs, so not all of it need apply to this organism.
Class: Metabolism > Amino acid metabolism

## Reactions
  5-Oxopentanoate <=> Glutarate. 5-Oxopentanoate + NAD+ + H2O <=> Glutarate + NADH + H+ (R02401, EC 1.2.1.20). Catalysed by succinate-semialdehyde dehydrogenase / glutarate-semialdehyde dehydrogenase: bll3998, blr0807.
  Glutaryl-CoA => Crotonoyl-CoA. Glutaryl-CoA + Electron-transferring flavoprotein <=> Crotonoyl-CoA + Reduced electron-transferring flavoprotein + CO2 (R02488, EC 1.3.8.6). Catalysed by glutaryl-CoA dehydrogenase: gcdH (blr2616).
  Crotonoyl-CoA => (S)-3-Hydroxybutanoyl-CoA. (S)-3-Hydroxybutanoyl-CoA <=> Crotonoyl-CoA + H2O (R03026, EC 4.2.1.17). Catalysed by enoyl-CoA hydratase: fadB (bll3036); 3-hydroxyacyl-CoA dehydrogenase / enoyl-CoA hydratase / 3-hydroxybutyryl-CoA epimerase: fadB (blr1160), blr2428.
  (S)-3-Hydroxybutanoyl-CoA <=> Acetoacetyl-CoA. (S)-3-Hydroxybutanoyl-CoA + NAD+ <=> Acetoacetyl-CoA + NADH + H+ (R01975, EC 1.1.1.35). Catalysed by 3-hydroxyacyl-CoA dehydrogenase / enoyl-CoA hydratase / 3-hydroxybutyryl-CoA epimerase: fadB, blr2428.
  Acetoacetyl-CoA => Acetyl-CoA. 2 Acetyl-CoA <=> CoA + Acetoacetyl-CoA (R00238, EC 2.3.1.16, 2.3.1.9). Catalysed by acetyl-CoA C-acetyltransferase: atoB (bll0226), bll2936, bll3949, bll5335, bll6176, bll7400, bll7819, blr1159, blr2427, phbA (blr3724), blr3924, blr7806.
  D-Lysine <=> 6-Amino-2-oxohexanoate (R13034). Catalysed by D-lysine oxidase: bll4301.
  [Dihydrolipoyllysine-residue succinyltransferase] S-glutaryldihydrolipoyllysine => Glutaryl-CoA. Glutaryl-CoA + Enzyme N6-(dihydrolipoyl)lysine <=> CoA + [Dihydrolipoyllysine-residue succinyltransferase] S-glutaryldihydrolipoyllysine (R02571, EC 2.3.1.61). Catalysed by 2-oxoglutarate dehydrogenase E2 component (dihydrolipoamide succinyltransferase): sucB (bll0451).
  Enzyme N6-(dihydrolipoyl)lysine => Enzyme N6-(lipoyl)lysine. Enzyme N6-(dihydrolipoyl)lysine + NAD+ <=> Enzyme N6-(lipoyl)lysine + NADH + H+ (R07618, EC 1.8.1.4). Catalysed by dihydrolipoyl dehydrogenase: lpdA (bll0449), bll4778, lpd (blr3722), lpdA (blr6334).
  L-Lysine <=> (3S)-3,6-Diaminohexanoate (R00461, EC 5.4.3.2). Catalysed by lysine 2,3-aminomutase: blr4388.
  Acetoacetate + Butanoyl-CoA => Acetoacetyl-CoA. Butanoyl-CoA + Acetoacetate <=> Butanoic acid + Acetoacetyl-CoA (R01365, EC 2.8.3.9). Catalysed by acetate CoA/acetoacetate CoA-transferase alpha subunit: pcaI (bll3462); acetate CoA/acetoacetate CoA-transferase beta subunit: pcaJ (bll3461).
  D-Lysine <=> 6-Amino-2-oxohexanoate. D-Lysine + 2-Oxo acid <=> 6-Amino-2-oxohexanoate + D-Amino acid (R02851, EC 2.6.1.21). Catalysed by D-alanine transaminase: bll7596.
  4-Trimethylammoniobutanal => 4-Trimethylammoniobutanoate. 4-Trimethylammoniobutanal + NAD+ + H2O <=> 4-Trimethylammoniobutanoate + NADH + H+ (R03283, EC 1.2.1.3). Catalysed by aldehyde dehydrogenase (NAD+): bll6322, bll7607, blr2816, betB (blr3776).

## Compounds on the reference map, across all species
Acetyl-CoA; 2-Oxoglutarate; Glycine; Succinate; L-Lysine; Thiamin diphosphate; Butanoyl-CoA; Acetoacetate; 2-Oxoadipate; Acetoacetyl-CoA; L-Pipecolate; 5-Aminopentanoate; N6-(L-1,3-Dicarboxypropyl)-L-lysine; (S)-2,3,4,5-Tetrahydropyridine-2-carboxylate; Carnitine; Glutarate; Glutaryl-CoA; D-Lysine; Crotonoyl-CoA; L-2-Aminoadipate; 5-Aminopentanamide; (R)-2-Hydroxyglutarate; (3S)-3,6-Diaminohexanoate; (S)-3-Hydroxybutanoyl-CoA; 4-Trimethylammoniobutanal; 4-Trimethylammoniobutanoate; (3S,5S)-3,5-Diaminohexanoate; Procollagen 5-hydroxy-L-lysine; (3S)-3-Hydroxy-N6,N6,N6-trimethyl-L-lysine; Cadaverine; Protein lysine; N6-Acetyl-L-lysine; 5-Acetamidopentanoate; (S)-2-Hydroxyglutarate; 6-Amino-2-oxohexanoate; 5-Oxopentanoate; 5-Phosphooxy-L-lysine; (S)-5-Amino-3-oxohexanoic acid; N6,N6,N6-Trimethyl-L-lysine; D-Lysopine; L-2-Aminoadipate 6-semialdehyde; Delta1-Piperideine-2-carboxylate; 5-(D-Galactosyloxy)-L-lysine-procollagen; (2R,5S)-2,5-Diaminohexanoate; L-3-Aminobutyryl-CoA; Protein N6-methyl-L-lysine; Protein N6,N6-dimethyl-L-lysine; Protein N6,N6,N6-trimethyl-L-lysine; 6-Acetamido-2-oxohexanoate; 2-Amino-5-oxohexanoate; [Dihydrolipoyllysine-residue succinyltransferase] S-glutaryldihydrolipoyllysine; 5-Aminopentanal; Enzyme N6-(lipoyl)lysine; Enzyme N6-(dihydrolipoyl)lysine; L-Hydroxylysine; 4-Carboxy-1-hydroxybutyryl-ThPP

## Related pathways
  Citrate cycle (TCA cycle); Lysine biosynthesis; Biotin metabolism
